MapMan bin: Carbohydrate metabolism > starch metabolism > degradation > hydrolysis and phosphorolysis > plastidial glucanotransferase (DPE1)
Species: Ananas comosus
Database: MapMan bin assignment (PLAZA 5.0)
Identifier: 3.2.3.3.3
Parent bin: Carbohydrate metabolism > starch metabolism > degradation > hydrolysis and phosphorolysis

Genes assigned to this bin (1):
- LOC109713748 (4-alpha-glucanotransferase DPE1, chloroplastic/amyloplastic)
